A KEGG organism pathway
Organism: Arcobacter nitrofigilis (Prokaryotes > Bacteria > Campylobacterota > Arcobacter)
Projected from a reference pathway through KEGG orthologs, so not all of it need apply to this organism.

Reactions
  5-Carboxy-2-pentenoyl-CoA => (3S)-3-Hydroxyadipyl-CoA. 5-Carboxy-2-pentenoyl-CoA + H2O <=> (3S)-3-Hydroxyadipyl-CoA (R06942, EC 4.2.1.17). Catalysed by 3-hydroxyacyl-CoA dehydrogenase / enoyl-CoA hydratase / 3-hydroxybutyryl-CoA epimerase: Arnit_1347.
  (3S)-3-Hydroxyadipyl-CoA => 3-Oxoadipyl-CoA. (3S)-3-Hydroxyadipyl-CoA + NAD+ <=> 3-Oxoadipyl-CoA + NADH + H+ (R06941, EC 1.1.1.35). Catalysed by 3-hydroxyacyl-CoA dehydrogenase / enoyl-CoA hydratase / 3-hydroxybutyryl-CoA epimerase: Arnit_1347.

The pathway described above: Caprolactam degradation - Arcobacter nitrofigilis
KEGG pathway ant00930
Class: Metabolism > Xenobiotics biodegradation and metabolism
